# Photosynthesis > calvin cycle > fructose-1,6-bisphosphatase

Organism: Solanum lycopersicum
Source: MapMan bin assignment (PLAZA 5.0)

Genes assigned to this bin (2):
- LOC101260852 (fructose-1,6-bisphosphatase 1, chloroplastic)
- LOC101264273 (fructose-1,6-bisphosphatase, chloroplastic)

Identifier: 1.2.6
Parent bin: Photosynthesis > calvin cycle
